One subsystem of EMBL GEMs Halomonas huangheensis BJGMM B45, a genome-scale metabolic model of Halomonas huangheensis BJGMM B45: 34 reactions and 73 genes.
The model file names no subsystems; reactions are grouped by the subsystem or pathway that their identifiers have in BiGG, VMH, KEGG or MetaCyc, so a group may be only a fragment of its pathway.

reaction | equation | compartment | EC | gene rule | PMID
ATP synthase (four protons for one ATP) (periplasm) | ADP [cytosol] + Phosphate [cytosol] + 4 H+ [periplasm] => ATP [cytosol] + 3 H+ [cytosol] + H2O [cytosol] | several | 3.6.3.14 | WP_013334203.1 and WP_021819491.1 and WP_021819492.1 and WP_021819493.1 and WP_021819494.1 and WP_021819495.1 and WP_021819496.1 and WP_021819497.1 | -
Cytochrome oxidase bd (ubiquinol-8: 2 protons) (periplasm) | 2 H+ [cytosol] + 0.5 O2 [cytosol] + Ubiquinol-8 [cytosol] => H2O [cytosol] + Ubiquinone-8 [cytosol] + 2 H+ [periplasm] | several | - | WP_021817352.1 and WP_021817353.1 | -
Cytochrome oxidase bo3 (ubiquinol-8: 2.5 protons) | 2.5 H+ [cytosol] + 0.5 O2 [cytosol] + Ubiquinol-8 [cytosol] => H2O [cytosol] + Ubiquinone-8 [cytosol] + 2.5 H+ [extracellular space] | several | - | WP_021818814.1 and WP_021818815.1 and WP_021818816.1 and WP_021818817.1 | -
Cytochrome oxidase bo3 (ubiquinol-8: 4 protons) (periplasm) | 4 H+ [cytosol] + 0.5 O2 [cytosol] + Ubiquinol-8 [cytosol] => H2O [cytosol] + Ubiquinone-8 [cytosol] + 4 H+ [periplasm] | several | - | WP_021818814.1 and WP_021818815.1 and WP_021818816.1 and WP_021818817.1 | -
Glycerol-3-phosphate dehydrogenase (ubiquinone-8) | Glycerol 3-phosphate + Ubiquinone-8 => Dihydroxyacetone phosphate + Ubiquinol-8 | cytosol | - | WP_021818302.1 | -
Glucose dehydrogenase (ubiquinone-8 as acceptor) | Ubiquinone-8 [cytosol] + D-Glucose [extracellular space] + H2O [extracellular space] => Ubiquinol-8 [cytosol] + D-Gluconate [extracellular space] + H+ [extracellular space] | several | - | WP_021819568.1 | -
Glucose dehydrogenase (ubiquinone-8 as acceptor) (periplasm) | Ubiquinone-8 [cytosol] + D-Glucose [periplasm] + H2O [periplasm] => Ubiquinol-8 [cytosol] + D-Gluconate [periplasm] + H+ [periplasm] | several | - | WP_021818124.1 or WP_021819568.1 or WP_031207530.1 | -
L-Lactate dehydrogenase (ubiquinone) | L-Lactate + Ubiquinone-8 => Pyruvate + Ubiquinol-8 | cytosol | 1.1.2.3 | WP_021818384.1 or WP_021818672.1 or (WP_021819036.1 and WP_021819037.1 and WP_021819038.1) | -
NADH dehydrogenase (ubiquinone-8 & 3 protons) (periplasm) | 4 H+ [cytosol] + Nicotinamide adenine dinucleotide - reduced [cytosol] + Ubiquinone-8 [cytosol] => Nicotinamide adenine dinucleotide [cytosol] + Ubiquinol-8 [cytosol] + 3 H+ [periplasm] | several | 1.6.5.3 | WP_021817813.1 and WP_021817814.1 and WP_021817815.1 and WP_021817816.1 and WP_021817817.1 and WP_021817818.1 and WP_021817819.1 and WP_021817820.1 and WP_021817821.1 and WP_021817822.1 and WP_021817823.1 and WP_021817824.1 and WP_021817825.1 | -
NADH dehydrogenase (ubiquinone-8 ) | H+ + Nicotinamide adenine dinucleotide - reduced + Ubiquinone-8 => Nicotinamide adenine dinucleotide + Ubiquinol-8 | cytosol | - | WP_021820351.1 | -
NADPH Quinone Reductase (Ubiquinone-8) | H+ + Nicotinamide adenine dinucleotide phosphate - reduced + Ubiquinone-8 => Nicotinamide adenine dinucleotide phosphate + Ubiquinol-8 | cytosol | - | WP_021818991.1 or WP_021820580.1 | -
NAD transhydrogenase | Nicotinamide adenine dinucleotide + Nicotinamide adenine dinucleotide phosphate - reduced => Nicotinamide adenine dinucleotide - reduced + Nicotinamide adenine dinucleotide phosphate | cytosol | 1.6.1.3 | WP_021817199.1 or (WP_021820311.1 and WP_021820312.1) | -
Nitrate reductase (Ubiquinol-8) | 2 H+ [cytosol] + Nitrate [cytosol] + Ubiquinol-8 [cytosol] => H2O [cytosol] + Nitrite [cytosol] + Ubiquinone-8 [cytosol] + 2 H+ [extracellular space] | several | - | WP_021817871.1 and WP_021817873.1 and WP_021820936.1 and WP_021820965.1 | -
Nitrite Reductase (NADH) | 5 H+ + 3 Nicotinamide adenine dinucleotide - reduced + Nitrite => 2 H2O + 3 Nicotinamide adenine dinucleotide + Ammonium | cytosol | 1.7.1.4 | WP_021818730.1 and WP_021818731.1 | -
Nitrate reductase (Ubiquinol-8) (periplasm) | 2 H+ [cytosol] + Nitrate [cytosol] + Ubiquinol-8 [cytosol] => H2O [cytosol] + Nitrite [cytosol] + Ubiquinone-8 [cytosol] + 2 H+ [periplasm] | several | - | (WP_021817871.1 and WP_021817872.1 and WP_021817873.1 and WP_021820965.1) or (WP_021817871.1 and WP_021817873.1 and WP_021820936.1 and WP_021820965.1) or (WP_021817871.1 and WP_021820936.1 and WP_021820965.1 and WP_056932996.1) or (WP_021817872.1 and WP_021817873.1 and WP_021820935.1 and WP_021820965.1) | -
QRr | H+ + Nicotinamide adenine dinucleotide phosphate - reduced + Ubiquinone => Nicotinamide adenine dinucleotide phosphate + Ubiquinol | cytosol | - | WP_021818013.1 | -
Succinate dehydrogenase (irreversible) | Ubiquinone-8 + Succinate => Fumarate + Ubiquinol-8 | cytosol | - | WP_021820410.1 and WP_021820411.1 and WP_021820412.1 and WP_031208588.1 | -
NAD(P) transhydrogenase | Nicotinamide adenine dinucleotide - reduced [cytosol] + Nicotinamide adenine dinucleotide phosphate [cytosol] + 2 H+ [extracellular space] => 2 H+ [cytosol] + Nicotinamide adenine dinucleotide [cytosol] + Nicotinamide adenine dinucleotide phosphate - reduced [cytosol] | several | 1.6.1.1 | WP_021820311.1 and WP_021820312.1 | -
NAD(P) transhydrogenase (periplasm) | Nicotinamide adenine dinucleotide - reduced [cytosol] + Nicotinamide adenine dinucleotide phosphate [cytosol] + 2 H+ [periplasm] => 2 H+ [cytosol] + Nicotinamide adenine dinucleotide [cytosol] + Nicotinamide adenine dinucleotide phosphate - reduced [cytosol] | several | 1.6.1.1 | WP_021820311.1 and WP_021820312.1 | -
Thioredoxin reductase (NADPH) | H+ + Nicotinamide adenine dinucleotide phosphate - reduced + Oxidized thioredoxin => Nicotinamide adenine dinucleotide phosphate + Reduced thioredoxin | cytosol | 1.8.1.9 | WP_021817535.1 or WP_021818023.1 or WP_021819368.1 or WP_021819803.1 or (WP_021818023.1 and WP_021819803.1) or (WP_021819803.1 and WP_021820370.1) | -
CYO1b | 0.5 O2 + 2 Ferrocytochrome c C42H53FeN8O6S2 => H2O + 2 Ferricytochrome c | cytosol | - | (WP_021817406.1 and WP_021817408.1 and WP_021817409.1 and WP_081694580.1) or (WP_021820105.1 and WP_021820106.1 and WP_021820107.1 and WP_021820108.1) | -
CYO1 KT | 2 H+ [cytosol] + Ubiquinol-8 [cytosol] + 2 Ferricytochrome c [cytosol] => Ubiquinone-8 [cytosol] + 2 H+ [periplasm] + 2 Ferrocytochrome c C42H53FeN8O6S2 [cytosol] | several | - | WP_021820746.1 and WP_021820747.1 and WP_021820748.1 | -
Dimethyl sulfoxide reductase (Demethylmenaquinol 8) (periplasm) | 2-Demethylmenaquinol 8 [cytosol] + Dimethyl sulfoxide [periplasm] => 2-Demethylmenaquinone 8 [cytosol] + Dimethyl sulfide [periplasm] + H2O [periplasm] | several | - | - | -
NADH dehydrogenase (demethylmenaquinone-8 & 3 protons) (periplasm) | 2-Demethylmenaquinone 8 [cytosol] + 4 H+ [cytosol] + Nicotinamide adenine dinucleotide - reduced [cytosol] => 2-Demethylmenaquinol 8 [cytosol] + Nicotinamide adenine dinucleotide [cytosol] + 3 H+ [periplasm] | several | 1.6.5.3 | WP_021817813.1 and WP_021817814.1 and WP_021817815.1 and WP_021817816.1 and WP_021817817.1 and WP_021817818.1 and WP_021817819.1 and WP_021817820.1 and WP_021817821.1 and WP_021817822.1 and WP_021817823.1 and WP_021817824.1 and WP_021817825.1 | -
Trimethylamine N-oxide reductase (demethylmenaquinol 8) | 2-Demethylmenaquinol 8 [cytosol] + H+ [extracellular space] + Trimethylamine N-oxide [extracellular space] => 2-Demethylmenaquinone 8 [cytosol] + H2O [extracellular space] + Trimethylamine [extracellular space] | several | - | - | -
NADH dehydrogenase (demethylmenaquinone-8 & 0 protons) | 2-Demethylmenaquinone 8 + H+ + Nicotinamide adenine dinucleotide - reduced => 2-Demethylmenaquinol 8 + Nicotinamide adenine dinucleotide | cytosol | - | WP_021820351.1 | -
Trimethylamine N-oxide reductase (demethylmenaquinol 8) (periplasm) | 2-Demethylmenaquinol 8 [cytosol] + H+ [periplasm] + Trimethylamine N-oxide [periplasm] => 2-Demethylmenaquinone 8 [cytosol] + H2O [periplasm] + Trimethylamine [periplasm] | several | - | - | -
NADPH Quinone Reductase (2-Demethylmenaquinone-8) | 2-Demethylmenaquinone 8 + H+ + Nicotinamide adenine dinucleotide phosphate - reduced => 2-Demethylmenaquinol 8 + Nicotinamide adenine dinucleotide phosphate | cytosol | - | WP_021820580.1 | -
L-Lactate dehydrogenase (menaquinone) | L-Lactate + Menaquinone 8 => Menaquinol 8 + Pyruvate | cytosol | 1.1.2.3 | WP_021818384.1 or WP_021818672.1 or (WP_021819036.1 and WP_021819037.1 and WP_021819038.1) | -
Nitrate reductase (Menaquinol-8) | 2 H+ [cytosol] + Menaquinol 8 [cytosol] + Nitrate [cytosol] => H2O [cytosol] + Menaquinone 8 [cytosol] + Nitrite [cytosol] + 2 H+ [extracellular space] | several | - | WP_021817871.1 and WP_021817873.1 and WP_021820936.1 and WP_021820965.1 | -
NADH dehydrogenase (menaquinone-8 & 0 protons) | H+ + Menaquinone 8 + Nicotinamide adenine dinucleotide - reduced => Menaquinol 8 + Nicotinamide adenine dinucleotide | cytosol | - | WP_021817585.1 or WP_021820351.1 | -
Nitrate reductase (Menaquinol-8) (periplasm) | 2 H+ [cytosol] + Menaquinol 8 [cytosol] + Nitrate [cytosol] => H2O [cytosol] + Menaquinone 8 [cytosol] + Nitrite [cytosol] + 2 H+ [periplasm] | several | - | (WP_021817871.1 and WP_021817872.1 and WP_021817873.1 and WP_021820965.1) or (WP_021817871.1 and WP_021817873.1 and WP_021820936.1 and WP_021820965.1) or (WP_021817871.1 and WP_021820936.1 and WP_021820965.1 and WP_056932996.1) or (WP_021817872.1 and WP_021817873.1 and WP_021820935.1 and WP_021820965.1) | -
NADH dehydrogenase (menaquinone-8 & 3 protons) (periplasm) | 4 H+ [cytosol] + Menaquinone 8 [cytosol] + Nicotinamide adenine dinucleotide - reduced [cytosol] => Menaquinol 8 [cytosol] + Nicotinamide adenine dinucleotide [cytosol] + 3 H+ [periplasm] | several | 1.6.5.3 | WP_021817813.1 and WP_021817814.1 and WP_021817815.1 and WP_021817816.1 and WP_021817817.1 and WP_021817818.1 and WP_021817819.1 and WP_021817820.1 and WP_021817821.1 and WP_021817822.1 and WP_021817823.1 and WP_021817824.1 and WP_021817825.1 | -
NADPH Quinone Reductase (Menaquinone-8) | H+ + Menaquinone 8 + Nicotinamide adenine dinucleotide phosphate - reduced => Menaquinol 8 + Nicotinamide adenine dinucleotide phosphate | cytosol | - | WP_021817585.1 or WP_021820580.1 | -

Subsystem: Oxidative Phosphorylation